Organism: Pseudorhizobium flavum. Proteins placed by automatic annotation (unreviewed entries).

Sub-pathway: glycine from L-serine
Step 1 of 1: glycine hydroxymethyltransferase (EC 2.1.2.1). Genes: glyA (HNQ75_001052, A0A7W9YVE4)
  (6R)-5,10-methylene-5,6,7,8-tetrahydrofolate + glycine + H2O = (6S)-5,6,7,8-tetrahydrofolate + L-serine [RHEA:15481]

Pathway: glycine biosynthesis (amino-acid biosynthesis) in Pseudorhizobium flavum.
